Organism: archaeon GW2011 AR20, genome GCA_000830315.1 (Other_Archaea); 2 of 11 orthologous groups of one pathway present.

- Rfe, UDP-N-acetylmuramyl pentapeptide phosphotransferase/UDP-N-acetylglucosamine-1-phosphate transferase (COG0472; EC 2.7.8.13): QT11_C0001G0566 (AJF62708.1, 328 aa)
- MurG, UDP-N-acetylglucosamine:LPS N-acetylglucosamine transferase (COG0707; EC 2.4.1.227): QT11_C0001G0959 (AJF63084.1, 361 aa)
Not found in this genome: MurA (COG0766), MurB (COG0812), MurC (COG0773), MurD (COG0771), MurE (COG0769), MurF (COG0770), MurI (COG0796), DdlA (COG1181), Alr (COG0787)

Pathway or system: Mureine biosynthesis.
